A KEGG organism pathway
Organism: Penicillium psychrofluorescens (Eukaryotes > Fungi > Ascomycetes > Eurotiomycetes)
Genes are placed on KEGG's reference pathway by orthology. The organism may not use every step.
Only part of this genome's gene assignments is listed here.

Reactions:
trans,trans-Farnesyl diphosphate => Presqualene diphosphate. 2 trans,trans-Farnesyl diphosphate <=> Diphosphate + Presqualene diphosphate (R00702, EC 2.5.1.21). Catalysed by farnesyl-diphosphate farnesyltransferase: erg9 (300789114), PFLUO_LOCUS5559 (300791517).
Presqualene diphosphate => Squalene. Presqualene diphosphate + NADPH + H+ <=> Diphosphate + Squalene + NADP+ (R02872, EC 2.5.1.21). Catalysed by farnesyl-diphosphate farnesyltransferase: erg9, PFLUO_LOCUS5559.
Squalene => (S)-2,3-Epoxysqualene. Squalene + Oxygen + [Reduced NADPH---hemoprotein reductase] <=> (S)-2,3-Epoxysqualene + [Oxidized NADPH---hemoprotein reductase] + H2O (R02874, EC 1.14.14.17). Catalysed by squalene monooxygenase: erg1 (300792242).

The pathway described above: Sesquiterpenoid and triterpenoid biosynthesis - Penicillium psychrofluorescens
KEGG pathway ppsf00909
Class: Metabolism > Metabolism of terpenoids and polyketides

Sesquiterpenoids (C15 terpenoids) are a group of terpenoids consisting of three isoprene units. They are derive from farnesyl diphosphate (FPP) and can be cyclized to produce various skeletal structures. Sesquiterpenoid biosynthesis begins with the loss of diphosphate from FPP under the action of sesquiterpene synthesis enzymes, generating an allylic cation that is highly susceptible to intramolecular attacks. Cyclization of the farnesyl cation may take place onto either of the remaining double bonds with the result that 6-, 10-, or 11-membered rings may be formed. Many sesquiterpenoids have been isolated from plants, fungi, marine organisms, and Streptomyces species. This map shows a few examples of acyclic and cyclic sesquiterpenoids.
